DUMP biosynthesis in Moraxella catarrhalis

Class: Pyrimidine metabolism. Proteins placed by automatic annotation (unreviewed entries).

Sub-pathway: dUMP from dCTP (dUTP route)
Step 1 of 2: dCTP deaminase (EC 3.5.4.13). Genes: dcd (AO384_1550, A0A198UGB4)
  dCTP + H2O + H(+) = dUTP + NH4(+) [RHEA:22680]
Step 2 of 2: dUTP diphosphatase (EC 3.6.1.23). Genes: dut (AO384_1521, A0A198UG60)
  dUTP + H2O = dUMP + diphosphate + H(+) [RHEA:10248]
